Organism: Hordeum vulgare
Source: MapMan bin assignment (PLAZA 5.0)

Genes assigned to this bin (1):
- Horvu_MOREX_7H01G255500

MapMan bin: Coenzyme metabolism > iron-sulfur cluster assembly machinery > mitochondrial ISC system > transfer phase > chaperone (HSCB)
Identifier: 7.11.2.2.6
Parent bin: Coenzyme metabolism > iron-sulfur cluster assembly machinery > mitochondrial ISC system > transfer phase
